# RNA polymerase - Nocardioides aromaticivorans
KEGG pathway naro03020
Organism: Nocardioides aromaticivorans (Prokaryotes > Bacteria > Actinomycetota > Nocardioides)
Projected from a reference pathway through KEGG orthologs, so not all of it need apply to this organism.
Class: Genetic Information Processing > Transcription

Genes
* rpoB (CFH99_03780): DNA-directed RNA polymerase subunit beta [K03043; EC 2.7.7.6]
* rpoC (CFH99_03785): DNA-directed RNA polymerase subunit beta' [K03046; EC 2.7.7.6]
* CFH99_06575: DNA-directed RNA polymerase subunit alpha [K03040; EC 2.7.7.6]
* CFH99_13725: DNA-directed RNA polymerase subunit omega [K03060; EC 2.7.7.6]
